A KEGG organism pathway
Organism: Rapeseed phyllody phytoplasma (Prokaryotes > Bacteria > Mycoplasmatota > Phytoplasma)
The steps and any description are KEGG's general ones. This genome's genes are matched to them by orthology.
Only part of this genome's gene assignments is listed here.

Genes:
ligA (RP166_5520): DNA ligase (NAD+) [K01972; EC 6.5.1.2]
dnaB (RP166_0170): replicative DNA helicase [K02314; EC 5.6.2.3]
dnaB (RP166_1570): replicative DNA helicase [K02314; EC 5.6.2.3]
dnaB (RP166_1990): replicative DNA helicase [K02314; EC 5.6.2.3]
dnaB (RP166_2440): replicative DNA helicase [K02314; EC 5.6.2.3]
dnaB (RP166_2580): replicative DNA helicase [K02314; EC 5.6.2.3]
dnaB (RP166_5080): replicative DNA helicase [K02314; EC 5.6.2.3]
dnaB (RP166_5320): replicative DNA helicase [K02314; EC 5.6.2.3]
dnaB (RP166_7170): replicative DNA helicase [K02314; EC 5.6.2.3]
dnaG (RP166_7310): DNA primase [K02316; EC 2.7.7.101]
dnaE (RP166_6660): DNA polymerase III subunit alpha [K02337; EC 2.7.7.7]
dnaN (RP166_0020): DNA polymerase III subunit beta [K02338; EC 2.7.7.7]
holA (RP166_0200): DNA polymerase III subunit delta [K02340; EC 2.7.7.7]
dnaX (RP166_6930): DNA polymerase III subunit gamma/tau [K02343; EC 2.7.7.7]

Name of this pathway: DNA replication - Rapeseed phyllody phytoplasma
KEGG pathway rphy03030
Class: Genetic Information Processing > Replication and repair

A complex network of interacting proteins and enzymes is required for DNA replication. Generally, DNA replication follows a multistep enzymatic pathway. At the DNA replication fork, a DNA helicase (DnaB or MCM complex) precedes the DNA synthetic machinery and unwinds the duplex parental DNA in cooperation with the SSB or RPA. On the leading strand, replication occurs continuously in a 5 to 3 direction, whereas on the lagging strand, DNA replication occurs discontinuously by synthesis and joining of short Okazaki fragments. In prokaryotes, the leading strand replication apparatus consists of a DNA polymerase (pol III core), a sliding clamp (beta), and a clamp loader (gamma delta complex). The DNA primase (DnaG) is needed to form RNA primers. Normally, during replication of the lagging-strand DNA template, an RNA primer is removed either by an RNase H or by the 5 to 3 exonuclease activity of DNA pol I, and the DNA ligase joins the Okazaki fragments. In eukaryotes, three DNA polymerases (alpha, delta, and epsilon) have been identified. DNA primase forms a permanent complex with DNA polymerase alpha. PCNA and RFC function as a clamp and a clamp loader. FEN 1 and RNase H1 remove the RNA from the Okazaki fragments and DNA ligase I joins the DNA.
